A KEGG organism pathway
Organism: Devosia ginsengisoli (Prokaryotes > Bacteria > Alphaproteobacteria > Devosia)
Projected from a reference pathway through KEGG orthologs, so not all of it need apply to this organism.

Reaction sequence 1 (genes listed for only part of it):
1. UDP => dUDP. Reaction R02018. No gene is listed for this step.
2. dUDP <=> dUTP. ATP + dUDP <=> ADP + dUTP (R02331, EC 2.7.4.6). Catalysed by nucleoside-diphosphate kinase: FPZ08_03295.
3. dUTP => dUMP. dUTP + H2O <=> dUMP + Diphosphate (R02100, EC 3.6.1.23). Catalysed by dUTP diphosphatase: FPZ08_17300.
4. dUMP => dTMP. dUMP + 5,10-Methylenetetrahydrofolate <=> Dihydrofolate + dTMP (R02101, EC 2.1.1.45). Catalysed by thymidylate synthase: FPZ08_08960.
5. dTMP => dTDP. ATP + dTMP <=> ADP + dTDP (R02094, EC 2.7.4.9). Catalysed by dTMP kinase: FPZ08_05290.
6. dTDP <=> dTTP. ATP + dTDP <=> ADP + dTTP (R02093, EC 2.7.4.6). Catalysed by nucleoside-diphosphate kinase: FPZ08_03295.

Reaction sequence 2 (genes listed for only part of it):
1. Uracil <=> 5,6-Dihydrouracil. Reaction R00978 or R00977. No gene is listed for this step.
2. 5,6-Dihydrouracil <=> 3-Ureidopropionate. 5,6-Dihydrouracil + H2O <=> 3-Ureidopropionate (R02269, EC 3.5.2.2). Catalysed by dihydropyrimidinase: hydA (FPZ08_17060).
3. 3-Ureidopropionate => beta-Alanine. 3-Ureidopropionate + H2O <=> beta-Alanine + CO2 + Ammonia (R00905, EC 3.5.1.6). Catalysed by beta-ureidopropionase / N-carbamoyl-L-amino-acid hydrolase: FPZ08_01800, FPZ08_17065.
4. New starting compound: Thymine <=> (R)-5,6-Dihydrothymine. Reaction R01415 or R11026. No gene is listed for this step.
5. (R)-5,6-Dihydrothymine <=> (R)-3-Ureidoisobutyrate. (R)-5,6-Dihydrothymine + H2O <=> (R)-3-Ureidoisobutyrate (R03055, EC 3.5.2.2). Catalysed by dihydropyrimidinase: hydA.
6. (R)-3-Ureidoisobutyrate => (R)-3-Amino-2-methylpropanoate. (R)-3-Ureidoisobutyrate + H2O <=> (R)-3-Amino-2-methylpropanoate + CO2 + Ammonia (R04666, EC 3.5.1.6). Catalysed by beta-ureidopropionase / N-carbamoyl-L-amino-acid hydrolase: FPZ08_01800, FPZ08_17065.

Reaction sequence 3 (genes listed for only part of it):
1. UMP <=> UDP. Reaction R00158. No gene is listed for this step.
2. UDP <=> UTP. ATP + UDP <=> ADP + UTP (R00156, EC 2.7.4.6). Catalysed by nucleoside-diphosphate kinase: FPZ08_03295.
3. UTP => CTP. ATP + UTP + Ammonia <=> ADP + Orthophosphate + CTP (R00571, EC 6.3.4.2). Catalysed by CTP synthase: FPZ08_05220. Alternatively: ATP + UTP + L-Glutamine + H2O <=> ADP + Orthophosphate + CTP + L-Glutamate (R00573, EC 6.3.4.2). Catalysed by CTP synthase: FPZ08_05220.
4. CTP <=> CDP. ATP + CDP <=> ADP + CTP (R00570, EC 2.7.4.6). Catalysed by nucleoside-diphosphate kinase: FPZ08_03295.

Further reactions:
L-Glutamine => Carbamoyl phosphate. 2 ATP + L-Glutamine + HCO3- + H2O <=> 2 ADP + Orthophosphate + L-Glutamate + Carbamoyl phosphate (R00575, EC 6.3.5.5). Catalysed by carbamoyl-phosphate synthase large subunit: carB (FPZ08_10020); carbamoyl-phosphate synthase small subunit: carA (FPZ08_09935).
Carbamoyl phosphate => N-Carbamoyl-L-aspartate. Carbamoyl phosphate + L-Aspartate <=> Orthophosphate + N-Carbamoyl-L-aspartate (R01397, EC 2.1.3.2). Catalysed by aspartate carbamoyltransferase catalytic subunit: FPZ08_05795.
N-Carbamoyl-L-aspartate <=> (S)-Dihydroorotate. (S)-Dihydroorotate + H2O <=> N-Carbamoyl-L-aspartate (R01993, EC 3.5.2.3). Catalysed by dihydroorotase: FPZ08_01105, FPZ08_05800, FPZ08_14990.
Orotate + 5-Phospho-alpha-D-ribose 1-diphosphate <=> Orotidine 5'-phosphate. Orotidine 5'-phosphate + Diphosphate <=> Orotate + 5-Phospho-alpha-D-ribose 1-diphosphate (R01870, EC 2.4.2.10). Catalysed by orotate phosphoribosyltransferase: FPZ08_03730.
Orotidine 5'-phosphate => UMP. Orotidine 5'-phosphate <=> UMP + CO2 (R00965, EC 4.1.1.23). Catalysed by orotidine-5'-phosphate decarboxylase: pyrF (FPZ08_16485).
3-Oxopropanoate => 3-Hydroxypropanoate. 3-Hydroxypropanoate + NADP+ <=> 3-Oxopropanoate + NADPH + H+ (R09289, EC 1.1.1.-). Catalysed by 3-hydroxy acid dehydrogenase / malonic semialdehyde reductase: FPZ08_11040.
Uracil => UMP. UMP + Diphosphate <=> Uracil + 5-Phospho-alpha-D-ribose 1-diphosphate (R00966, EC 2.4.2.9). Catalysed by uracil phosphoribosyltransferase: FPZ08_20880.
UMP => Uridine. UMP + H2O <=> Uridine + Orthophosphate (R00963, EC 3.1.3.5, 3.1.3.-). Catalysed by 5'/3'-nucleotidase: surE (FPZ08_04515); pyrimidine 5'-nucleotidase: FPZ08_03575; 5'-nucleotidase / UDP-sugar diphosphatase: FPZ08_10535.
Uracil <=> Pseudouridine 5'-phosphate. Uracil + D-Ribose 5-phosphate <=> Pseudouridine 5'-phosphate + H2O (R01055, EC 4.2.1.70). Catalysed by pseudouridylate synthase: FPZ08_14490.
dUMP => dUDP. ATP + dUMP <=> ADP + dUDP (R02098, EC 2.7.4.9). Catalysed by dTMP kinase: FPZ08_05290.
dUMP => Deoxyuridine. dUMP + H2O <=> Deoxyuridine + Orthophosphate (R02102, EC 3.1.3.5, 3.1.3.-). Catalysed by 5'/3'-nucleotidase: surE; pyrimidine 5'-nucleotidase: FPZ08_03575; 5'-nucleotidase / UDP-sugar diphosphatase: FPZ08_10535.
Deoxyuridine => dUMP. ATP + Deoxyuridine <=> ADP + dUMP (R02099, EC 2.7.1.21). Catalysed by thymidine kinase: FPZ08_09390.
Deoxyuridine <=> Uracil. Deoxyuridine + Orthophosphate <=> Uracil + 2-Deoxy-D-ribose 1-phosphate (R02484, EC 2.4.2.4). Catalysed by thymidine phosphorylase: deoA (FPZ08_20870).
dTMP => Thymidine. dTMP + H2O <=> Thymidine + Orthophosphate (R01569, EC 3.1.3.5, 3.1.3.-). Catalysed by 5'/3'-nucleotidase: surE; pyrimidine 5'-nucleotidase: FPZ08_03575; 5'-nucleotidase / UDP-sugar diphosphatase: FPZ08_10535.
Thymidine => dTMP. ATP + Thymidine <=> ADP + dTMP (R01567, EC 2.7.1.21). Catalysed by thymidine kinase: FPZ08_09390.
Thymidine <=> Thymine + 2-Deoxy-D-ribose 1-phosphate. Thymidine + Orthophosphate <=> Thymine + 2-Deoxy-D-ribose 1-phosphate (R01570, EC 2.4.2.4). Catalysed by thymidine phosphorylase: deoA.
dTTP => dTMP. dTTP + H2O <=> dTMP + Diphosphate (R11323, EC 3.6.1.9, 3.6.1.-). Catalysed by nucleoside triphosphate diphosphatase: mazG (FPZ08_05525); nucleoside triphosphate pyrophosphatase: FPZ08_16335.
UTP => UMP. UTP + H2O <=> UMP + Diphosphate (R00662, EC 3.6.1.9, 3.6.1.-). Catalysed by nucleoside triphosphate diphosphatase: mazG; nucleoside triphosphate pyrophosphatase: FPZ08_16335.
CTP => CMP. CTP + H2O <=> CMP + Diphosphate (R00515, EC 3.6.1.9, 3.6.1.-). Catalysed by nucleoside triphosphate diphosphatase: mazG; nucleoside triphosphate pyrophosphatase: FPZ08_16335.
CMP => Cytidine. CMP + H2O <=> Cytidine + Orthophosphate (R00511, EC 3.1.3.5, 3.1.3.-). Catalysed by 5'/3'-nucleotidase: surE; pyrimidine 5'-nucleotidase: FPZ08_03575; 5'-nucleotidase / UDP-sugar diphosphatase: FPZ08_10535.
CMP <=> CDP. ATP + CMP <=> ADP + CDP (R00512, EC 2.7.4.25). Catalysed by CMP/dCMP kinase: FPZ08_17390.
dCDP <=> dCTP. ATP + dCDP <=> ADP + dCTP (R02326, EC 2.7.4.6). Catalysed by nucleoside-diphosphate kinase: FPZ08_03295.
dCMP => Deoxycytidine. dCMP + H2O <=> Deoxycytidine + Orthophosphate (R01664, EC 3.1.3.5, 3.1.3.-). Catalysed by 5'/3'-nucleotidase: surE; pyrimidine 5'-nucleotidase: FPZ08_03575; 5'-nucleotidase / UDP-sugar diphosphatase: FPZ08_10535.
dCMP <=> dCDP. ATP + dCMP <=> ADP + dCDP (R01665, EC 2.7.4.25). Catalysed by CMP/dCMP kinase: FPZ08_17390.
2'-Deoxy-5-hydroxymethylcytidine-5'-diphosphate => 2'-Deoxy-5-hydroxymethylcytidine-5'-triphosphate. 2'-Deoxy-5-hydroxymethylcytidine-5'-diphosphate + ATP <=> 2'-Deoxy-5-hydroxymethylcytidine-5'-triphosphate + ADP (R00139, EC 2.7.4.6). Catalysed by nucleoside-diphosphate kinase: FPZ08_03295.
Deoxycytidine => Deoxyuridine. Deoxycytidine + H2O <=> Deoxyuridine + Ammonia (R02485, EC 3.5.4.5). Catalysed by cytidine deaminase: FPZ08_20850.
dCTP => dUTP. dCTP + H2O <=> dUTP + Ammonia (R02325, EC 3.5.4.13). Catalysed by dCTP deaminase: FPZ08_21440.
Cytidine => Uridine. Cytidine + H2O <=> Uridine + Ammonia (R01878, EC 3.5.4.5). Catalysed by cytidine deaminase: FPZ08_20850.
2',3'-Cyclic UMP => 3'-UMP. 2',3'-Cyclic UMP + H2O <=> 3'-UMP (R03538, EC 3.1.4.16). Catalysed by 2',3'-cyclic-nucleotide 2'-phosphodiesterase / 3'-nucleotidase: FPZ08_09950; 2',3'-cyclic-nucleotide 2'-phosphodiesterase: FPZ08_11870.
3'-UMP => Uridine. 3'-UMP + H2O <=> Uridine + Orthophosphate (R01877, EC 3.1.3.6). Catalysed by 2',3'-cyclic-nucleotide 2'-phosphodiesterase / 3'-nucleotidase: FPZ08_09950; 5'/3'-nucleotidase: surE.
2',3'-Cyclic CMP => 3'-CMP. 2',3'-Cyclic CMP + H2O <=> 3'-CMP (R03929, EC 3.1.4.16). Catalysed by 2',3'-cyclic-nucleotide 2'-phosphodiesterase / 3'-nucleotidase: FPZ08_09950; 2',3'-cyclic-nucleotide 2'-phosphodiesterase: FPZ08_11870.
3'-CMP => Cytidine. 3'-CMP + H2O <=> Cytidine + Orthophosphate (R02370, EC 3.1.3.6). Catalysed by 2',3'-cyclic-nucleotide 2'-phosphodiesterase / 3'-nucleotidase: FPZ08_09950; 5'/3'-nucleotidase: surE.

The pathway described above: Pyrimidine metabolism - Devosia ginsengisoli
KEGG pathway dea00240
Class: Metabolism > Nucleotide metabolism
